Bacterial invasion of epithelial cells - Hyaena hyaena (striped hyena)
KEGG pathway hhv05100
Organism: Hyaena hyaena (striped hyena) (Eukaryotes > Animals > Mammals > Carnivora)
The steps and any description are KEGG's general ones. This genome's genes are matched to them by orthology.
Class: Human Diseases > Infectious disease: bacterial

Interactions and regulation (reference wiring, genes placed by orthology):
CDH1 activates CTNNB1.
CTNNB1 is linked to CTNNA1/CTNNA3/CTNNA2 and ARHGAP10 (relation type not given).
ARHGAP10 activates ACTB/ACTG1.
CBL ubiquitinates MET.
MET phosphorylates GAB1.
GAB1 activates PIK3R1 group (PIK3R1, PIK3R2, PIK3CB, PIK3CD, PIK3CA, 120247089 [PIK3R1_2_3]) and CRKL/CRK.
PIK3R1 group activates CDC42/120233626 [CDC42].
CDC42/120233626 [CDC42] activates WASL.
WASL activates ACTR2 group (ACTR2, ACTR3, ACTR3B, ARPC5L, ARPC4, ARPC3, ARPC1A, ARPC1B, ARPC2, 120245834 [ARPC5], 120245840 [ARPC5]).
ACTR2 group activates ACTB/ACTG1.
CRKL/CRK activates DOCK1.
DOCK1 activates RAC1.
RAC1 activates WASF1/WASF2.
WASF1/WASF2 activates ACTR2 group.
SRC activates CTTN/HCLS1 and PTK2.
CTTN/HCLS1 activates DNM1/DNM2/120223949 [DNM1_3].
PTK2 activates BCAR1.
BCAR1 phosphorylates PXN.
PXN activates ACTB/ACTG1.
FN1 activates ITGA5/ITGB1.
ITGA5/ITGB1 activates ILK.
ILK phosphorylates PXN.
ARHGEF26 activates RHOG/120246035 [RHOG].
RHOG/120246035 [RHOG] activates ELMO1/ELMO2/ELMO3.
ELMO1/ELMO2/ELMO3 activates DOCK1.
RHOA/120249159 [RHOA] activates ACTB/ACTG1.
VCL activates ACTB/ACTG1.

Genes:
PIK3CB (120220979): phosphatidylinositol 4,5-bisphosphate 3-kinase catalytic subunit beta isoform [K00922; EC 2.7.1.153]
PIK3CD (120233608): phosphatidylinositol 4,5-bisphosphate 3-kinase catalytic subunit delta isoform isoform X1 [K00922; EC 2.7.1.153]
PIK3CA (120246696): phosphatidylinositol 4,5-bisphosphate 3-kinase catalytic subunit alpha isoform [K00922; EC 2.7.1.153]
120223949: dynamin-3 [K01528; EC 3.6.5.5]
DNM1 (120230108): dynamin-1 isoform X1 [K01528; EC 3.6.5.5]
CTNNB1 (120230647): catenin beta-1 [K02105]
PIK3R1 (120219997): phosphatidylinositol 3-kinase regulatory subunit alpha isoform X1 [K02649]
PIK3R2 (120239233): phosphatidylinositol 3-kinase regulatory subunit beta [K02649]
120247089: phosphoinositide-3-kinase regulatory subunit alpha/beta/delta [K02649]
RAC1 (120227958): ras-related C3 botulinum toxin substrate 1 isoform X1 [K04392]
CDC42 (120231260): cell division control protein 42 homolog isoform X1 [K04393]
120233626: cell division control protein 42 homolog [K04393]
CRKL (120238810): crk-like protein [K04438]
CRK (120245519): adapter molecule crk isoform X1 [K04438]
RHOA (120229394): transforming protein RhoA [K04513]
120249159: transforming protein RhoA-like [K04513]
CLTA (120233503): clathrin light chain A isoform X1 [K04644]
CLTB (120236787): clathrin light chain B isoform X1 [K04645]
CLTCL1 (120238835): clathrin heavy chain 2 [K04646]
CLTC (120241917): clathrin heavy chain 1 isoform X1 [K04646]
CBL (120229982): E3 ubiquitin-protein ligase CBL isoform X1 [K04707; EC 2.3.2.27]
MET (120223826): hepatocyte growth factor receptor isoform X1 [K05099; EC 2.7.10.1]
CDH1 (120225176): cadherin-1 [K05689]
CTNNA1 (120226688): catenin alpha-1 isoform X1 [K05691]
CTNNA3 (120232507): catenin alpha-3 [K05691]
CTNNA2 (120235700): catenin alpha-2 isoform X1 [K05691]
ACTB (120228024): actin, cytoplasmic 1 [K05692]
ACTG1 (120228303): actin, cytoplasmic 2 [K05692]
VCL (120233762): vinculin isoform X1 [K05700]
SRC (120228611): proto-oncogene tyrosine-protein kinase Src [K05704; EC 2.7.10.2]
FN1 (120232421): fibronectin isoform X1 [K05717]
ITGB1 (120222633): integrin beta-1 [K05719]
PTK2 (120232325): focal adhesion kinase 1 isoform X1 [K05725; EC 2.7.10.2]
BCAR1 (120248194): breast cancer anti-estrogen resistance protein 1 isoform X1 [K05726]
WASF2 (120231291): wiskott-Aldrich syndrome protein family member 2 [K05748]
WASF1 (120225787): wiskott-Aldrich syndrome protein family member 1 isoform X1 [K05753]
ARPC5L (120236302): actin-related protein 2/3 complex subunit 5-like protein [K05754]
120245834: actin-related protein 2/3 complex subunit 5 [K05754]
120245840: protein diaphanous homolog 1-like [K05754]
ARPC4 (120231303): actin-related protein 2/3 complex subunit 4 isoform X1 [K05755]
ARPC3 (120247985): actin-related protein 2/3 complex subunit 3 [K05756]
ARPC1A (120227999): actin-related protein 2/3 complex subunit 1A [K05757]
ARPC1B (120228025): actin-related protein 2/3 complex subunit 1B [K05757]
ARPC2 (120232413): actin-related protein 2/3 complex subunit 2 [K05758]
PXN (120230646): paxillin isoform X1 [K05760]
CTTN (120233897): src substrate cortactin isoform X1 [K06106]
HCLS1 (120242904): hematopoietic lineage cell-specific protein [K06106]
ILK (120221442): integrin-linked protein kinase [K06272; EC 2.7.11.1]
CAV1 (120223824): caveolin-1 isoform X1 [K06278]
SHC1 (120244661): SHC-transforming protein 1 isoform X1 [K06279]
ITGA5 (120220031): integrin alpha-5 [K06484]
RHOG (120245112): rho-related GTP-binding protein RhoG [K07863]
120246035: rho-related GTP-binding protein RhoG-like [K07863]
GAB1 (120242435): GRB2-associated-binding protein 1 isoform X1 [K09593]
ELMO1 (120236372): engulfment and cell motility protein 1 isoform X1 [K12366]
CAV2 (120223825): caveolin-2 [K12958]
CAV3 (120231339): caveolin-3 [K12959]
DOCK1 (120244330): dedicator of cytokinesis protein 1 isoform X1 [K13708]
MAD2L2 (120233630): mitotic spindle assembly checkpoint protein MAD2B [K13728]
ARHGAP10 (120246311): Rho GTPase-activating protein 10 [K13736]
SEPTIN1 (120242178): septin-1 [K13737]
CD2AP (120231239): CD2-associated protein isoform X1 [K13738]
ARHGEF26 (120220564): rho guanine nucleotide exchange factor 26 [K13744]
SEPTIN9 (120228292): septin-9 isoform X1 [K16938]
SEPTIN3 (120234913): neuronal-specific septin-3 isoform X1 [K16938]
SEPTIN12 (120236446): septin-12 isoform X1 [K16938]
SEPTIN6 (120222133): septin-6 isoform X1 [K16939]
SEPTIN8 (120223316): septin-8 isoform X1 [K16939]
SEPTIN11 (120231075): septin-11 isoform X1 [K16939]
SEPTIN2 (120229559): septin-2 [K16942]
ACTR2 (120239055): actin-related protein 2 [K17260]
SHC2 (120242345): SHC-transforming protein 2 isoform X1 [K17447]
SHC3 (120237954): SHC-transforming protein 3 isoform X1 [K17448]
SHC4 (120220858): SHC-transforming protein 4 [K17449]
ACTR3 (120230365): actin-related protein 3 [K18584]
ACTR3B (120230918): actin-related protein 3B isoform X1 [K18584]
ELMO2 (120243290): engulfment and cell motility protein 2 isoform X1 [K18985]
ELMO3 (120225436): engulfment and cell motility protein 3 [K19241]
DNM2 (120244419): dynamin-2 isoform X1 [K23484; EC 3.6.5.5]
WASL (120236728): neural Wiskott-Aldrich syndrome protein [K23612]
